Thiamine diphosphate biosynthesis in Mongoliibacter ruber

Class: Cofactor biosynthesis. Proteins placed by automatic annotation (unreviewed entries).

Sub-pathway: 4-methyl-5-(2-phosphoethyl)-thiazole from 5-(2-hydroxyethyl)-4-methylthiazole
Step 1 of 1: hydroxyethylthiazole kinase (EC 2.7.1.50). Genes: thiM (CLW00_105248, A0A2T0WN52)
  5-(2-hydroxyethyl)-4-methylthiazole + ATP = 4-methyl-5-(2-phosphooxyethyl)-thiazole + ADP + H(+) [RHEA:24212]

Sub-pathway: thiamine phosphate from 4-amino-2-methyl-5-diphosphomethylpyrimidine and 4-methyl-5-(2-phosphoethyl)-thiazole
Step 1 of 1: thiamine phosphate synthase (EC 2.5.1.3). Genes: thiE (CLW00_105249, A0A2T0WN51)
  2-(2-carboxy-4-methylthiazol-5-yl)ethyl phosphate + 4-amino-2-methyl-5-(diphosphooxymethyl)pyrimidine + 2 H(+) = thiamine phosphate + CO2 + diphosphate [RHEA:47848]
  4-methyl-5-(2-phosphooxyethyl)-thiazole + 4-amino-2-methyl-5-(diphosphooxymethyl)pyrimidine + H(+) = thiamine phosphate + diphosphate [RHEA:22328]
  2-[(2R,5Z)-2-carboxy-4-methylthiazol-5(2H)-ylidene]ethyl phosphate + 4-amino-2-methyl-5-(diphosphooxymethyl)pyrimidine + 2 H(+) = thiamine phosphate + CO2 + diphosphate [RHEA:47844]

Sub-pathway: thiamine diphosphate from thiamine phosphate
Step 1 of 1: thiamine-phosphate kinase (EC 2.7.4.16). Genes: thiL (CLW00_10680, A0A2T0WL75)
  thiamine phosphate + ATP = thiamine diphosphate + ADP [RHEA:15913]

Not placed at a step:
Member: aminopyrimidine aminohydrolase (EC 3.5.99.2). Genes: CLW00_105251 (A0A2T0WN49)
  4-amino-5-aminomethyl-2-methylpyrimidine + H2O = 4-amino-5-hydroxymethyl-2-methylpyrimidine + NH4(+) [RHEA:31799]
  thiamine + H2O = 5-(2-hydroxyethyl)-4-methylthiazole + 4-amino-5-hydroxymethyl-2-methylpyrimidine + H(+) [RHEA:17509]
